Selenocompound metabolism - Cognatishimia activa
KEGG pathway cact00450
Organism: Cognatishimia activa (Prokaryotes > Bacteria > Alphaproteobacteria > Cognatishimia)
Projected from a reference pathway through KEGG orthologs, so not all of it need apply to this organism.
Only part of this genome's gene assignments is listed here.
Class: Metabolism > Metabolism of other amino acids

[Reactions]
  Selenite => Hydrogen selenide. Hydrogen selenide + 3 NADP+ + 3 H2O <=> Selenite + 3 NADPH + 5 H+ (R03596, EC 1.8.1.9). Catalysed by thioredoxin reductase (NADPH): trxB (HZ995_02935).
  Methylselenic acid => Methaneselenol. 2 NADPH + 2 H+ + Methylselenic acid <=> 2 NADP+ + 2 H2O + Methaneselenol (R09372, EC 1.8.1.9). Catalysed by thioredoxin reductase (NADPH): trxB.
